MapMan bin: Protein homeostasis > ubiquitin-proteasome system > 26S proteasome > 19S regulatory particle > base subcomplex > regulatory component RPT6
Species: Manihot esculenta
Database: MapMan bin assignment (MapMan store resource 540)
Identifier: 19.2.5.2.1.6
Parent bin: Protein homeostasis > ubiquitin-proteasome system > 26S proteasome > 19S regulatory particle > base subcomplex

Genes assigned to this bin (2):
- LOC110616946 (26S proteasome regulatory subunit 8 homolog A)
- LOC110600620 (26S proteasome regulatory subunit 8 homolog A)
